vitamin E biosynthesis

Organism: Brachypodium distachyon
Source: BrachyCyc Gramene table (computationally predicted pathway/genome database)

Steps:
1. 3-(4-hydroxyphenyl)pyruvate + dioxygen => CO2 + homogentisate (EC 1.13.11.27; 4-HYDROXYPHENYLPYRUVATE-DIOXYGENASE-RXN)
   enzyme: 4-hydroxyphenylpyruvate dioxygenase activity, encoded by BRADI4G11450, BRADI3G05060
2. H+ + homogentisate + phytyl diphosphate => 2-methyl-6-phytyl-1,4-benzoquinol + CO2 + diphosphate (EC 2.5.1.115; RXN-2541)
   no enzyme is linked to this step in the database
3. S-adenosyl-L-methionine + 2-methyl-6-phytyl-1,4-benzoquinol => H+ + 2,3-dimethyl-6-phytyl-1,4-benzoquinol + S-adenosyl-L-homocysteine (EC 2.1.1.295; RXN-2542)
   no enzyme is linked to this step in the database
4. 2,3-dimethyl-6-phytyl-1,4-benzoquinol => γ-tocopherol (EC 5.5.1.24; RXN-2543)
   no enzyme is linked to this step in the database
5. S-adenosyl-L-methionine + γ-tocopherol => H+ + S-adenosyl-L-homocysteine + α-tocopherol (EC 2.1.1.95; TOCOPHEROL-O-METHYLTRANSFERASE-RXN)
   enzyme: unnamed (annotated "metabolic process"), encoded by BRADI3G52560
6. 2-methyl-6-phytyl-1,4-benzoquinol => δ-tocopherol (EC 5.5.1.24; RXN-2561)
   no enzyme is linked to this step in the database
   follows step 2
7. S-adenosyl-L-methionine + δ-tocopherol => H+ + β-tocopherol + S-adenosyl-L-homocysteine (EC 2.1.1.95; RXN-2562)
   enzyme: unnamed (annotated "metabolic process"), encoded by BRADI3G52560

Genes (3): BRADI4G11450, BRADI3G05060, BRADI3G52560

Identifier: PWY-1422
Synonyms: tocopherol biosynthesis
Pathway class: Vitamin Biosynthesis; Quinol and Quinone Biosynthesis
Evidence in the reference record: computational

Summary (from the reference record of this pathway):
Vitamin E refers to a collection of tocopherols including alpha-, beta-, gamma-, and delta-tocopherols which differ only in the number and position of methyl groups on the chromanol ring. Tocopherols are essential dietary components for humans and animals and act primarily as antioxidants. As for plants, they are proposed to be involved in the protection of chloroplast lipids and chlorophylls against oxidative damages. Alpha-tocopherol has been shown with the highest vitamin E activity. Tocopherols are synthesized only by photosynthetic organisms. Genes of all the pathway enzymes have been cloned from Arabidopsis.
